A KEGG organism pathway
Organism: Metapseudomonas otitidis (Prokaryotes > Bacteria > other Gammaproteobacteria > Metapseudomonas)
The steps and any description are KEGG's general ones. This genome's genes are matched to them by orthology.

## Reaction sequence 1
Step 1: D-Ribulose 5-phosphate <=> D-Arabinose 5-phosphate. D-Arabinose 5-phosphate <=> D-Ribulose 5-phosphate (R01530, EC 5.3.1.13). Catalysed by arabinose-5-phosphate isomerase: PtoMrB4_12010.
Step 2: D-Arabinose 5-phosphate => 3-Deoxy-D-manno-octulosonate 8-phosphate. 3-Deoxy-D-manno-octulosonate 8-phosphate + Orthophosphate <=> Phosphoenolpyruvate + D-Arabinose 5-phosphate + H2O (R03254, EC 2.5.1.55). Catalysed by 2-dehydro-3-deoxyphosphooctonate aldolase (KDO 8-P synthase): kdsA (PtoMrB4_43430).
Step 3: 3-Deoxy-D-manno-octulosonate 8-phosphate => 3-Deoxy-D-manno-octulosonate. 3-Deoxy-D-manno-octulosonate 8-phosphate + H2O <=> 3-Deoxy-D-manno-octulosonate + Orthophosphate (R03350, EC 3.1.3.45). Catalysed by 3-deoxy-D-manno-octulosonate 8-phosphate phosphatase (KDO 8-P phosphatase): PtoMrB4_12000.
Step 4: 3-Deoxy-D-manno-octulosonate => CMP-3-deoxy-D-manno-octulosonate. CTP + 3-Deoxy-D-manno-octulosonate <=> Diphosphate + CMP-3-deoxy-D-manno-octulosonate (R03351, EC 2.7.7.38). Catalysed by 3-deoxy-manno-octulosonate cytidylyltransferase (CMP-KDO synthetase): kdsB (PtoMrB4_17650).

## Reaction sequence 2
Step 1: D-Glucose 1-phosphate => dTDP-glucose. dTTP + D-Glucose 1-phosphate <=> Diphosphate + dTDP-glucose (R02328, EC 2.7.7.24). Catalysed by glucose-1-phosphate thymidylyltransferase: rfbA (PtoMrB4_53190).
Step 2: dTDP-glucose => dTDP-4-oxo-6-deoxy-D-glucose. dTDP-glucose <=> dTDP-4-oxo-6-deoxy-D-glucose + H2O (R06513, EC 4.2.1.46). Catalysed by dTDP-glucose 4,6-dehydratase: PtoMrB4_53180.
Step 3: dTDP-4-oxo-6-deoxy-D-glucose <=> dTDP-4-dehydro-beta-L-rhamnose (R06514, EC 5.1.3.13). Catalysed by dTDP-4-dehydrorhamnose 3,5-epimerase: PtoMrB4_38610, rfbC-2 (PtoMrB4_53200).
Step 4: dTDP-4-dehydro-beta-L-rhamnose => dTDP-L-rhamnose. dTDP-L-rhamnose + NADP+ <=> dTDP-4-dehydro-beta-L-rhamnose + NADPH + H+ (R02777, EC 1.1.1.133). Catalysed by dTDP-4-dehydrorhamnose reductase: PtoMrB4_08240, rmlD (PtoMrB4_53210).

## Reaction sequence 3 (genes listed for only part of it)
Step 1: Sedoheptulose 7-phosphate <=> D-glycero-beta-D-manno-Heptose 7-phosphate (R05645, EC 5.3.1.28). Catalysed by D-sedoheptulose 7-phosphate isomerase: gmhA_1 (PtoMrB4_12330), gmhA_2 (PtoMrB4_41030).
Step 2: D-glycero-beta-D-manno-Heptose 7-phosphate => D-glycero-beta-D-manno-Heptose 1,7-bisphosphate. ATP + D-glycero-beta-D-manno-Heptose 7-phosphate <=> ADP + D-glycero-beta-D-manno-Heptose 1,7-bisphosphate (R05646, EC 2.7.1.167). Catalysed by D-beta-D-heptose 7-phosphate kinase / D-beta-D-heptose 1-phosphate adenosyltransferase: hldE (PtoMrB4_51260).
Step 3: D-glycero-beta-D-manno-Heptose 1,7-bisphosphate => D-glycero-beta-D-manno-Heptose 1-phosphate. D-glycero-beta-D-manno-Heptose 1,7-bisphosphate + H2O <=> D-glycero-beta-D-manno-Heptose 1-phosphate + Orthophosphate (R05647, EC 3.1.3.82). Catalysed by D-glycero-D-manno-heptose 1,7-bisphosphate phosphatase: gmhB (PtoMrB4_00070).
Step 4: D-glycero-beta-D-manno-Heptose 1-phosphate => ADP-D-glycero-beta-D-manno-heptose. ATP + D-glycero-beta-D-manno-Heptose 1-phosphate <=> Diphosphate + ADP-D-glycero-beta-D-manno-heptose (R05644, EC 2.7.7.70). Catalysed by D-beta-D-heptose 7-phosphate kinase / D-beta-D-heptose 1-phosphate adenosyltransferase: hldE.
Step 5: ADP-D-glycero-beta-D-manno-heptose => ADP-L-glycero-beta-D-manno-heptose. Reaction R05176. No gene is listed for this step.

## Reaction sequence 4 (genes listed for only part of it)
Step 1: Sedoheptulose 7-phosphate <=> D-glycero-alpha-D-manno-Heptose 7-phosphate (R09769, EC 5.3.1.28). Catalysed by D-sedoheptulose 7-phosphate isomerase: gmhA_1, gmhA_2.
Step 2: D-glycero-alpha-D-manno-Heptose 7-phosphate => D-glycero-alpha-D-manno-Heptose 1,7-bisphosphate. Reaction R09770. No gene is listed for this step.
Step 3: D-glycero-alpha-D-manno-Heptose 1,7-bisphosphate => D-glycero-alpha-D-manno-Heptose 1-phosphate. D-glycero-alpha-D-manno-Heptose 1,7-bisphosphate + H2O <=> D-glycero-alpha-D-manno-Heptose 1-phosphate + Orthophosphate (R09771, EC 3.1.3.83). Catalysed by D-glycero-D-manno-heptose 1,7-bisphosphate phosphatase: gmhB.
Step 4: D-glycero-alpha-D-manno-Heptose 1-phosphate => GDP-D-glycero-alpha-D-manno-heptose. Reaction R09772. No gene is listed for this step.

## Reaction sequence 5 (genes listed for only part of it)
Step 1: UDP-N-acetyl-alpha-D-glucosamine => UDP-2-acetamido-4-dehydro-2,6-dideoxyglucose. Reaction R10266. No gene is listed for this step.
Step 2: UDP-2-acetamido-4-dehydro-2,6-dideoxyglucose => UDP-2-acetamido-2,6-dideoxy-alpha-D-glucose. UDP-2-acetamido-4-dehydro-2,6-dideoxyglucose + NADPH + H+ <=> UDP-2-acetamido-2,6-dideoxy-alpha-D-glucose + NADP+ (R12556, EC 1.1.1.426). Catalysed by UDP-N-acetyl-alpha-D-quinovosamine dehydrogenase: PtoMrB4_38510. Alternatively: UDP-2-acetamido-4-dehydro-2,6-dideoxyglucose + NADH + H+ <=> UDP-2-acetamido-2,6-dideoxy-alpha-D-glucose + NAD+ (R12760, EC 1.1.1.426). Catalysed by UDP-N-acetyl-alpha-D-quinovosamine dehydrogenase: PtoMrB4_38510.

## Further reactions
  UDP-N-acetyl-alpha-D-glucosamine => UDP-2-acetamido-2,6-dideoxy-beta-L-arabino-hexos-4-ulose. UDP-N-acetyl-alpha-D-glucosamine <=> UDP-2-acetamido-2,6-dideoxy-beta-L-arabino-hexos-4-ulose + H2O (R09697, EC 4.2.1.115). Catalysed by UDP-N-acetylglucosamine 4,6-dehydratase: pseB (PtoMrB4_36570).
  UDP-glucose => UDP-glucuronate. UDP-glucose + H2O + 2 NAD+ <=> UDP-glucuronate + 2 NADH + 2 H+ (R00286, EC 1.1.1.22). Catalysed by UDPglucose 6-dehydrogenase: udg (PtoMrB4_23830).
  Pseudaminic acid => CMP-pseudaminic acid. Pseudaminic acid + CTP <=> CMP-pseudaminic acid + Diphosphate (R09843, EC 2.7.7.81). Catalysed by pseudaminic acid cytidylyltransferase: rkpN (PtoMrB4_36540).
  CDP-4-dehydro-6-deoxy-D-glucose => CDP-4-dehydro-3,6-dideoxy-D-glucose. CDP-4-dehydro-3,6-dideoxy-D-glucose + NAD+ + H2O <=> CDP-4-dehydro-6-deoxy-D-glucose + NADH + H+ (R03391, EC 1.17.1.1). Catalysed by CDP-4-dehydro-6-deoxyglucose reductase, E3: PtoMrB4_02400.
  CDP-4-dehydro-6-deoxy-D-glucose => CDP-4-dehydro-3,6-dideoxy-D-glucose. CDP-4-dehydro-3,6-dideoxy-D-glucose + NADP+ + H2O <=> CDP-4-dehydro-6-deoxy-D-glucose + NADPH + H+ (R03392, EC 1.17.1.1). Catalysed by CDP-4-dehydro-6-deoxyglucose reductase, E3: PtoMrB4_02400.
  D-Mannose 1-phosphate <=> GDP-mannose. GTP + D-Mannose 1-phosphate <=> Diphosphate + GDP-mannose (R00885, EC 2.7.7.13). Catalysed by mannose-1-phosphate guanylyltransferase / mannose-6-phosphate isomerase: algA_1 (PtoMrB4_25990), algA_2 (PtoMrB4_46300).
  D-Glucose 1-phosphate <=> UDP-glucose. UTP + D-Glucose 1-phosphate <=> Diphosphate + UDP-glucose (R00289, EC 2.7.7.9). Catalysed by UTP--glucose-1-phosphate uridylyltransferase: galU (PtoMrB4_23840).
  N-Acetyl-alpha-D-glucosamine 1-phosphate => UDP-N-acetyl-alpha-D-glucosamine. UTP + N-Acetyl-alpha-D-glucosamine 1-phosphate <=> Diphosphate + UDP-N-acetyl-alpha-D-glucosamine (R00416, EC 2.7.7.23). Catalysed by bifunctional UDP-N-acetylglucosamine pyrophosphorylase / glucosamine-1-phosphate N-acetyltransferase: glmU (PtoMrB4_55750).

This pathway is O-Antigen nucleotide sugar biosynthesis - Metapseudomonas otitidis.
KEGG pathway poj00541
Class: Metabolism > Glycan biosynthesis and metabolism

## Modules complete in this genome
  CMP-KDO biosynthesis, ribulose-5P => CMP-KDO (M00063)
  dTDP-L-Rha biosynthesis, Glc-1P => dTDP-L-Rha (M00793)
